MapMan bin: Protein translocation > mitochondrion > outer mitochondrion membrane TOM translocation system > component OM64
Species: Triticum dicoccoides
Database: MapMan bin assignment (PLAZA 5.0)
Identifier: 23.2.1.7
Parent bin: Protein translocation > mitochondrion > outer mitochondrion membrane TOM translocation system

Genes assigned to this bin (1):
- TRIDC6AG047950
